EMBL GEMs Deinococcus ficus DSM 19119: Purine and Pyrimidine Biosynthesis
Organism: Deinococcus ficus DSM 19119
23 reactions and 20 genes.
The model file names no subsystems; reactions are grouped by the subsystem or pathway that their identifiers have in BiGG, VMH, KEGG or MetaCyc, so a group may be only a fragment of its pathway.

reaction | equation | compartment | EC | gene rule | PMID
Adenylosuccinate synthase | L-Aspartate + GTP + IMP -> N6-(1,2-Dicarboxyethyl)-AMP + GDP + 2 H+ + Phosphate | cytosol | 6.3.4.4 | WP_027463498.1 | -
Adenylsuccinate lyase | N6-(1,2-Dicarboxyethyl)-AMP <-> AMP + Fumarate | cytosol | 4.3.2.2 | WP_027461882.1 | -
Adenylosuccinate lyase | (S)-2-[5-Amino-1-(5-phospho-D-ribosyl)imidazole-4-carboxamido]succinate <-> 5-Amino-1-(5-Phospho-D-ribosyl)imidazole-4-carboxamide + Fumarate | cytosol | 4.3.2.2 | WP_027461882.1 | -
Phosphoribosylaminoimidazolecarboxamide formyltransferase | 10-Formyltetrahydrofolate + 5-Amino-1-(5-Phospho-D-ribosyl)imidazole-4-carboxamide <-> 5-Formamido-1-(5-phospho-D-ribosyl)imidazole-4-carboxamide + 5,6,7,8-Tetrahydrofolate | cytosol | 2.1.2.3 | WP_027462118.1 | -
IMP cyclohydrolase | H2O + IMP <-> 5-Formamido-1-(5-phospho-D-ribosyl)imidazole-4-carboxamide | cytosol | 3.5.4.10 | WP_027462118.1 | -
Phosphoribosylglycinamide formyltransferase | 10-Formyltetrahydrofolate + N1-(5-Phospho-D-ribosyl)glycinamide <-> N2-Formyl-N1-(5-phospho-D-ribosyl)glycinamide + H+ + 5,6,7,8-Tetrahydrofolate | cytosol | 2.1.2.2 | WP_027462498.1 | -
Phosphoribosylformylglycinamidine synthase | ATP + N2-Formyl-N1-(5-phospho-D-ribosyl)glycinamide + L-Glutamine + H2O -> ADP + 2-(Formamido)-N1-(5-phospho-D-ribosyl)acetamidine + L-Glutamate + H+ + Phosphate | cytosol | 6.3.5.3 | WP_027463287.1 | -
Phosphoribosylaminoimidazole synthase | ATP + 2-(Formamido)-N1-(5-phospho-D-ribosyl)acetamidine -> ADP + 5-amino-1-(5-phospho-D-ribosyl)imidazole + 2 H+ + Phosphate | cytosol | 6.3.3.1 | WP_027462518.1 | -
Aspartate carbamoyltransferase | L-Aspartate + Carbamoyl phosphate -> N-Carbamoyl-L-aspartate + H+ + Phosphate | cytosol | 2.1.3.2 | WP_022801489.1 | -
Dihydroorotase | (S)-Dihydroorotate + H2O <-> N-Carbamoyl-L-aspartate + H+ | cytosol | 3.5.2.3 | WP_043778033.1 | -
CTP synthase (glutamine) | ATP + L-Glutamine + H2O + UTP -> ADP + CTP + L-Glutamate + 2 H+ + Phosphate | cytosol | 6.3.4.2 | WP_027462507.1 | -
Dihydoorotic acid dehydrogenase (quinone8) | (S)-Dihydroorotate + Ubiquinone-8 -> Orotate + Ubiquinol-8 | cytosol | - | WP_027461926.1 | -
Orotate phosphoribosyltransferase | Orotidine 5'-phosphate + Diphosphate <-> Orotate + 5-Phospho-alpha-D-ribose 1-diphosphate | cytosol | 2.4.2.10 | WP_027462158.1 | -
Glutamine phosphoribosyldiphosphate amidotransferase | L-Glutamine + H2O + 5-Phospho-alpha-D-ribose 1-diphosphate -> L-Glutamate + Diphosphate + 5-Phospho-beta-D-ribosylamine | cytosol | 2.4.2.14 | WP_022800592.1 | -
Phosphoribosylglycinamide synthase | ATP + Glycine + 5-Phospho-beta-D-ribosylamine <-> ADP + N1-(5-Phospho-D-ribosyl)glycinamide + H+ + Phosphate | cytosol | 6.3.4.13 | WP_027461674.1 | -
Dihydroorotic acid (menaquinone-8) | (S)-Dihydroorotate + Menaquinone 8 -> Menaquinol 8 + Orotate | cytosol | - | WP_027461926.1 | -
Dihydoorotic acid dehydrogenase  irreversible | (S)-Dihydroorotate + O2 -> Hydrogen peroxide + Orotate | cytosol | 1.3.99.11 | WP_027461926.1 | -
IMP dehydrogenase | H2O + IMP + Nicotinamide adenine dinucleotide -> H+ + Nicotinamide adenine dinucleotide - reduced + Xanthosine 5'-phosphate | cytosol | 1.1.1.205 | WP_022801240.1 or WP_027461960.1 or WP_027462868.1 | -
GMP synthase | ATP + Ammonium + Xanthosine 5'-phosphate -> AMP + GMP + 2 H+ + Diphosphate | cytosol | 6.3.5.2 | WP_027462011.1 | -
Guanylate kinase  GMPdATP | DATP + GMP <-> DADP + GDP | cytosol | 2.7.4.8 | WP_027464217.1 | -
GMP synthase | ATP + L-Glutamine + H2O + Xanthosine 5'-phosphate -> AMP + L-Glutamate + GMP + 2 H+ + Diphosphate | cytosol | 6.3.5.2 | WP_027462011.1 | -
Orotidine-5'-phosphate decarboxylase | H+ + Orotidine 5'-phosphate -> CO2 + UMP | cytosol | 4.1.1.23 | WP_027461867.1 | -
Phosphoribosylaminoimidazolesuccinocarboxamide synthase | 5-amino-1-(5-phospho-D-ribosyl)imidazole-4-carboxylate + L-Aspartate + ATP -> (S)-2-[5-Amino-1-(5-phospho-D-ribosyl)imidazole-4-carboxamido]succinate + ADP + H+ + Phosphate | cytosol | 6.3.2.6 | WP_027463290.1 | -